7-cyano-7-deazaguanine biosynthesis in Saonia flava

Class: Purine metabolism. Proteins placed by automatic annotation (unreviewed entries).

Member: 6-carboxytetrahydropterin synthase (EC 4.1.2.50). Genes: GGR42_001098 (A0A846QNK1), GGR42_001847 (A0A846R0E2)
  7,8-dihydroneopterin 3'-triphosphate + H2O = 6-carboxy-5,6,7,8-tetrahydropterin + triphosphate + acetaldehyde + 2 H(+) [RHEA:27966]
Member: 7-carboxy-7-deazaguanine synthase (EC 4.3.99.3). Genes: queE (GGR42_003174, A0A846R2P5)
  6-carboxy-5,6,7,8-tetrahydropterin + H(+) = 7-carboxy-7-carbaguanine + NH4(+) [RHEA:27974]
